Pyrimidine catabolism in Clostridium dakarense FF1
Subsystem of AGORA2 Clostridium dakarense FF1, a genome-scale metabolic model of Clostridium dakarense FF1, version 2.01. It holds 16 reactions and 11 genes.

1. Cytosine Deaminase, EC 3.5.4.1
   cytosine + H2O + H+ → Ammonium + uracil  (cytosol)
   Genes: BN899_RS02630 or BN899_RS03885

2. Pyrimidine-Nucleoside Phosphorylase (Uracil), EC 2.4.2.2, 2.4.2.3
   phosphate + Uridine ⇌ alpha-D-Ribose 1-phosphate + uracil  (cytosol)
   Genes: BN899_RS01460

3. pyrimidine-nucleoside phosphorylase (cytosine), EC 2.4.2.2
   cytosine + alpha-D-Ribose 1-phosphate → Cytidine + phosphate  (cytosol)
   Genes: BN899_RS01460

4. Cytidine Deaminase, EC 3.5.4.5
   Cytidine + H2O + H+ → Ammonium + Uridine  (cytosol)
   Genes: BN899_RS07530

5. DCMP Deaminase, EC 3.5.4.12
   dCMP + H2O + H+ ⇌ dUMP + Ammonium  (cytosol)
   Genes: BN899_RS03960

6. 5-Nucleotidase (dUMP), EC 3.1.3.5, 3.1.3.89
   dUMP + H2O → Deoxyuridine + phosphate  (cytosol)
   Genes: (BN899_RS02070 or BN899_RS11270) or BN899_RS04270

7. Dihydropyrimidinase (5, 6-Dihydrouracil), EC 3.5.2.2
   5,6-dihydrouracil + H2O → N-carbamoyl-beta-alaninate + H+  (cytosol)
   Genes: BN899_RS13090

8. Dihydropyrimidinase (Dihydrothymine), EC 3.5.2.2
   5,6-dihydrothymine + H2O → 3-Ureidoisobutyrate + H+  (cytosol)
   Genes: BN899_RS13090

9. DUTP Diphosphatase, EC 3.6.1.-, 3.6.1.23, 3.6.1.9
   dUTP + H2O → dUMP + H+ + Diphosphate  (cytosol)
   Genes: BN899_RS11520

10. 5-Methylcytosine aminohydrolase, EC 3.5.4.1
   5-Methylcytosine + H2O + H+ → Ammonium + Thymine  (cytosol)
   Genes: BN899_RS02630 or BN899_RS03885

11. 5-Nucleotidase (dCMP), EC 3.1.3.5, 3.1.3.89
   dCMP + H2O → Deoxycytidine + phosphate  (cytosol)
   Genes: BN899_RS11270 or BN899_RS02070

12. Deoxycytidine Deaminase, EC 3.5.4.5
   Deoxycytidine + H2O + H+ → Deoxyuridine + Ammonium  (cytosol)
   Genes: BN899_RS07530

13. 5-Nucleotidase (CMP), EC 3.1.3.5, 3.1.3.91
   CMP + H2O → Cytidine + phosphate  (cytosol)
   Genes: BN899_RS11270 or BN899_RS02070

14. 5-Nucleotidase (dTMP), EC 3.1.3.35, 3.1.3.5, 3.1.3.89
   dTMP + H2O → phosphate + Thymidine  (cytosol)
   Genes: BN899_RS11270 or BN899_RS02070

15. P1,P4-Bis(5-nucleosyl)-tetraphosphate nucleotidohydrolase, EC 3.6.1.17
   H2O + P1,P4-Bis(5-uridyl) tetraphosphate; UppppU ⇌ 2 H+ + UMP + UTP  (cytosol)
   Genes: BN899_RS11635

16. 5-Nucleotidase (UMP), EC 3.1.3.5
   H2O + UMP → phosphate + Uridine  (cytosol)
   Genes: BN899_RS11270 or BN899_RS02070